Glycerolipid metabolism in Calidris pygmaea

Class: Lipid metabolism. Proteins placed by automatic annotation (unreviewed entries).

Member: diacylglycerol kinase (ATP) (EC 2.7.1.107). Genes: ENSCPGG00000010629.1 (A0A8C3JXU4), ENSCPGG00000019422.1 (A0A8C3KR57)
  a 1,2-diacyl-sn-glycerol + ATP = a 1,2-diacyl-sn-glycero-3-phosphate + ADP + H(+) [RHEA:10272]
  1,2-di-(9Z-octadecenoyl)-sn-glycerol + ATP = 1,2-di-(9Z-octadecenoyl)-sn-glycero-3-phosphate + ADP + H(+) [RHEA:40327]
Member: diacylglycerol kinase (ATP) (EC 2.7.1.107). Genes: ENSCPGG00000009726.1 (A0A8C3JV00), ENSCPGG00000016631.1 (A0A8C3KIS5)
  a 1,2-diacyl-sn-glycerol + ATP = a 1,2-diacyl-sn-glycero-3-phosphate + ADP + H(+) [RHEA:10272]
  1,2-di-(9Z-octadecenoyl)-sn-glycerol + ATP = 1,2-di-(9Z-octadecenoyl)-sn-glycero-3-phosphate + ADP + H(+) [RHEA:40327]
  1-octadecanoyl-2-(5Z,8Z,11Z,14Z-eicosatetraenoyl)-sn-glycerol + ATP = 1-octadecanoyl-2-(5Z,8Z,11Z,14Z-eicosatetraenoyl)-sn-glycero-3-phosphate + ADP + H(+) [RHEA:40323]
Member: diacylglycerol kinase (ATP) (EC 2.7.1.107); alkylglycerol kinase (EC 2.7.1.93). Genes: ENSCPGG00000019497.1 (A0A8C3KTB7)
  a 1,2-diacyl-sn-glycerol + ATP = a 1,2-diacyl-sn-glycero-3-phosphate + ADP + H(+) [RHEA:10272]
  1,2-di-(9Z-octadecenoyl)-sn-glycerol + ATP = 1,2-di-(9Z-octadecenoyl)-sn-glycero-3-phosphate + ADP + H(+) [RHEA:40327]
  1-octadecanoyl-2-(5Z,8Z,11Z,14Z-eicosatetraenoyl)-sn-glycerol + ATP = 1-octadecanoyl-2-(5Z,8Z,11Z,14Z-eicosatetraenoyl)-sn-glycero-3-phosphate + ADP + H(+) [RHEA:40323]
  1-O-hexadecyl-2-acetyl-sn-glycerol + ATP = 1-O-hexadecyl-2-acetyl-sn-glycero-3-phosphate + ADP + H(+) [RHEA:41676]
  1-O-hexadecyl-sn-glycerol + ATP = 1-O-hexadecyl-sn-glycero-3-phosphate + ADP + H(+) [RHEA:41672]
  1-O-alkyl-2-acyl-sn-glycerol + ATP = 1-O-alkyl-2-acyl-sn-glycero-3-phosphate + ADP + H(+) [RHEA:44072]
  a 1-O-alkyl-sn-glycerol + ATP = a 1-O-alkyl-sn-glycero-3-phosphate + ADP + H(+) [RHEA:16937]
Member: diacylglycerol kinase (ATP) (EC 2.7.1.107); alkylglycerol kinase (EC 2.7.1.93). Genes: ENSCPGG00000016631.1 (A0A8C3KHZ8)
  a 1,2-diacyl-sn-glycerol + ATP = a 1,2-diacyl-sn-glycero-3-phosphate + ADP + H(+) [RHEA:10272]
  1,2-di-(9Z-octadecenoyl)-sn-glycerol + ATP = 1,2-di-(9Z-octadecenoyl)-sn-glycero-3-phosphate + ADP + H(+) [RHEA:40327]
  1-octadecanoyl-2-(5Z,8Z,11Z,14Z-eicosatetraenoyl)-sn-glycerol + ATP = 1-octadecanoyl-2-(5Z,8Z,11Z,14Z-eicosatetraenoyl)-sn-glycero-3-phosphate + ADP + H(+) [RHEA:40323]
  1,2-didecanoyl-sn-glycerol + ATP = 1,2-didecanoyl-sn-glycero-3-phosphate + ADP + H(+) [RHEA:43428]
  1-O-hexadecyl-2-acetyl-sn-glycerol + ATP = 1-O-hexadecyl-2-acetyl-sn-glycero-3-phosphate + ADP + H(+) [RHEA:41676]
  1-O-alkyl-2-acyl-sn-glycerol + ATP = 1-O-alkyl-2-acyl-sn-glycero-3-phosphate + ADP + H(+) [RHEA:44072]
  1-O-hexadecyl-sn-glycerol + ATP = 1-O-hexadecyl-sn-glycero-3-phosphate + ADP + H(+) [RHEA:41672]
  a 1-O-alkyl-sn-glycerol + ATP = a 1-O-alkyl-sn-glycero-3-phosphate + ADP + H(+) [RHEA:16937]
  1-O-hexadecyl-2-(9Z-octadecenoyl)-sn-glycerol + ATP = 1-O-hexadecyl-2-(9Z-octadecenoyl)-sn-glycero-3-phosphate + ADP + H(+) [RHEA:40407]
  1-O-hexadecyl-2-(5Z,8Z,11Z,14Z-eicosatetraenoyl)-sn-glycerol + ATP = 1-O-hexadecyl-2-(5Z,8Z,11Z,14Z-eicosatetraenoyl)-sn-glycero-3-phosphate + ADP + H(+) [RHEA:40403]
  1-hexadecanoyl-2-(9Z-octadecenoyl)-sn-glycerol + ATP = 1-hexadecanoyl-2-(9Z-octadecenoyl)-sn-glycero-3-phosphate + ADP + H(+) [RHEA:43416]
  1,2-di-(5Z,8Z,11Z,14Z)-eicosatetraenoyl-sn-glycerol + ATP = 1,2-di-(5Z,8Z,11Z,14Z)-eicosatetraenoyl-sn-glycero-3-phosphate + ADP + H(+) [RHEA:40351]
  1-hexadecanoyl-2-(5Z,8Z,11Z,14Z-eicosatetraenoyl)-sn-glycerol + ATP = 1-hexadecanoyl-2-(5Z,8Z,11Z,14Z-eicosatetraenoyl)-sn-glycero-3-phosphate + ADP + H(+) [RHEA:40335]
  1-eicosanoyl-2-(5Z,8Z,11Z,14Z)-eicosatetraenoyl-sn-glycerol + ATP = 1-eicosanoyl-2-(5Z,8Z,11Z,14Z)-eicosatetraenoyl-sn-glycero-3-phosphate + ADP + H(+) [RHEA:40331]
  1-octadecanoyl-2-(9Z-octadecenoyl)-sn-glycerol + ATP = 1-octadecanoyl-2-(9Z-octadecenoyl)-sn-glycero-3-phosphate + ADP + H(+) [RHEA:43424]
  1-(9Z-octadecenoyl)-2-hexadecanoyl-sn-glycerol + ATP = 1-(9Z)-octadecenoyl-2-hexadecanoyl-sn-glycero-3-phosphate + ADP + H(+) [RHEA:43420]
  1,2-ditetradecanoyl-sn-glycerol + ATP = 1,2-ditetradecanoyl-sn-glycero-3-phosphate + ADP + H(+) [RHEA:43444]
  1-octadecanoyl-2-(4Z,7Z,10Z,13Z,16Z,19Z-docosahexaenoyl)-sn-glycerol + ATP = 1-octadecanoyl-2-(4Z,7Z,10Z,13Z,16Z,19Z-docosahexaenoyl)-sn-glycero-3-phosphate + ADP + H(+) [RHEA:40359]
Member: diacylglycerol kinase (ATP) (EC 2.7.1.107); ceramide kinase (EC 2.7.1.138); acylglycerol kinase (EC 2.7.1.94). Genes: ENSCPGG00000004130.1 (A0A8C3PJA2)
  a 1,2-diacyl-sn-glycerol + ATP = a 1,2-diacyl-sn-glycero-3-phosphate + ADP + H(+) [RHEA:10272]
  1,2-di-(9Z-octadecenoyl)-sn-glycerol + ATP = 1,2-di-(9Z-octadecenoyl)-sn-glycero-3-phosphate + ADP + H(+) [RHEA:40327]
  1-hexadecanoyl-sn-glycerol + ATP = 1-hexadecanoyl-sn-glycero-3-phosphate + ADP + H(+) [RHEA:43308]
  N-(hexanoyl)sphing-4-enine + ATP = N-hexanoylsphing-4-enine 1-phosphate + ADP + H(+) [RHEA:43312]
  2-(5Z,8Z,11Z,14Z-eicosatetraenoyl)-glycerol + ATP = 2-(5Z,8Z,11Z,14Z-eicosatetraenoyl)-sn-glycero-3-phosphate + ADP + H(+) [RHEA:43316]
  a 1-acyl-sn-glycerol + ATP = a 1-acyl-sn-glycero-3-phosphate + ADP + H(+) [RHEA:33747]
  1-(5Z,8Z,11Z,14Z-eicosatetraenoyl)-sn-glycerol + ATP = 1-(5Z,8Z,11Z,14Z-eicosatetraenoyl)-sn-glycero-3-phosphate + ADP + H(+) [RHEA:43328]
  1-(9Z-octadecenoyl)-sn-glycerol + ATP = 1-(9Z-octadecenoyl)-sn-glycero-3-phosphate + ADP + H(+) [RHEA:41079]
  an N-acylsphing-4-enine + ATP = an N-acylsphing-4-enine 1-phosphate + ADP + H(+) [RHEA:17929]
  a 2-acylglycerol + ATP = a 2-acyl-sn-glycerol 3-phosphate + ADP + H(+) [RHEA:39847]
  a monoacylglycerol + ATP = a monoacyl-sn-glycero-3-phosphate + ADP + H(+) [RHEA:19293]
Member: diacylglycerol kinase (ATP) (EC 2.7.1.107). Genes: ENSCPGG00000000829.1 (A0A8C3J1V1), ENSCPGG00000010629.1 (A0A8C3JZE0), ENSCPGG00000019422.1 (A0A8C3KSM1)
  1,2-di-(9Z-octadecenoyl)-sn-glycerol + ATP = 1,2-di-(9Z-octadecenoyl)-sn-glycero-3-phosphate + ADP + H(+) [RHEA:40327]
  a 1,2-diacyl-sn-glycerol + ATP = a 1,2-diacyl-sn-glycero-3-phosphate + ADP + H(+) [RHEA:10272]
Member: diacylglycerol kinase (ATP) (EC 2.7.1.107); acylglycerol kinase (EC 2.7.1.94); ceramide kinase (EC 2.7.1.138). Genes: ENSCPGG00000004130.1 (A0A8C3JEB2)
  1,2-di-(9Z-octadecenoyl)-sn-glycerol + ATP = 1,2-di-(9Z-octadecenoyl)-sn-glycero-3-phosphate + ADP + H(+) [RHEA:40327]
  a 1,2-diacyl-sn-glycerol + ATP = a 1,2-diacyl-sn-glycero-3-phosphate + ADP + H(+) [RHEA:10272]
  a 1-acyl-sn-glycerol + ATP = a 1-acyl-sn-glycero-3-phosphate + ADP + H(+) [RHEA:33747]
  1-(5Z,8Z,11Z,14Z-eicosatetraenoyl)-sn-glycerol + ATP = 1-(5Z,8Z,11Z,14Z-eicosatetraenoyl)-sn-glycero-3-phosphate + ADP + H(+) [RHEA:43328]
  a monoacylglycerol + ATP = a monoacyl-sn-glycero-3-phosphate + ADP + H(+) [RHEA:19293]
  1-(9Z-octadecenoyl)-sn-glycerol + ATP = 1-(9Z-octadecenoyl)-sn-glycero-3-phosphate + ADP + H(+) [RHEA:41079]
  a 2-acylglycerol + ATP = a 2-acyl-sn-glycerol 3-phosphate + ADP + H(+) [RHEA:39847]
  1-hexadecanoyl-sn-glycerol + ATP = 1-hexadecanoyl-sn-glycero-3-phosphate + ADP + H(+) [RHEA:43308]
  N-(hexanoyl)sphing-4-enine + ATP = N-hexanoylsphing-4-enine 1-phosphate + ADP + H(+) [RHEA:43312]
  2-(5Z,8Z,11Z,14Z-eicosatetraenoyl)-glycerol + ATP = 2-(5Z,8Z,11Z,14Z-eicosatetraenoyl)-sn-glycero-3-phosphate + ADP + H(+) [RHEA:43316]
  an N-acylsphing-4-enine + ATP = an N-acylsphing-4-enine 1-phosphate + ADP + H(+) [RHEA:17929]
Member: diacylglycerol kinase (ATP) (EC 2.7.1.107). Genes: ENSCPGG00000009726.1 (A0A8C3JX36)
  1,2-di-(9Z-octadecenoyl)-sn-glycerol + ATP = 1,2-di-(9Z-octadecenoyl)-sn-glycero-3-phosphate + ADP + H(+) [RHEA:40327]
  a 1,2-diacyl-sn-glycerol + ATP = a 1,2-diacyl-sn-glycero-3-phosphate + ADP + H(+) [RHEA:10272]
  1-octadecanoyl-2-(5Z,8Z,11Z,14Z-eicosatetraenoyl)-sn-glycerol + ATP = 1-octadecanoyl-2-(5Z,8Z,11Z,14Z-eicosatetraenoyl)-sn-glycero-3-phosphate + ADP + H(+) [RHEA:40323]
Member: diacylglycerol kinase (ATP) (EC 2.7.1.107). Genes: ENSCPGG00000013496.1 (A0A8C3K7C9)
  1,2-di-(9Z-octadecenoyl)-sn-glycerol + ATP = 1,2-di-(9Z-octadecenoyl)-sn-glycero-3-phosphate + ADP + H(+) [RHEA:40327]
  a 1,2-diacyl-sn-glycerol + ATP = a 1,2-diacyl-sn-glycero-3-phosphate + ADP + H(+) [RHEA:10272]
  1-octadecanoyl-2-(5Z,8Z,11Z,14Z-eicosatetraenoyl)-sn-glycerol + ATP = 1-octadecanoyl-2-(5Z,8Z,11Z,14Z-eicosatetraenoyl)-sn-glycero-3-phosphate + ADP + H(+) [RHEA:40323]
  1,2-didecanoyl-sn-glycerol + ATP = 1,2-didecanoyl-sn-glycero-3-phosphate + ADP + H(+) [RHEA:43428]
Member: diacylglycerol kinase (ATP) (EC 2.7.1.107); alkylglycerol kinase (EC 2.7.1.93). Genes: ENSCPGG00000016631.1 (A0A8C3PSA1)
  1,2-di-(9Z-octadecenoyl)-sn-glycerol + ATP = 1,2-di-(9Z-octadecenoyl)-sn-glycero-3-phosphate + ADP + H(+) [RHEA:40327]
  a 1,2-diacyl-sn-glycerol + ATP = a 1,2-diacyl-sn-glycero-3-phosphate + ADP + H(+) [RHEA:10272]
  1-octadecanoyl-2-(5Z,8Z,11Z,14Z-eicosatetraenoyl)-sn-glycerol + ATP = 1-octadecanoyl-2-(5Z,8Z,11Z,14Z-eicosatetraenoyl)-sn-glycero-3-phosphate + ADP + H(+) [RHEA:40323]
  1,2-didecanoyl-sn-glycerol + ATP = 1,2-didecanoyl-sn-glycero-3-phosphate + ADP + H(+) [RHEA:43428]
  a 1-O-alkyl-sn-glycerol + ATP = a 1-O-alkyl-sn-glycero-3-phosphate + ADP + H(+) [RHEA:16937]
  1-O-hexadecyl-sn-glycerol + ATP = 1-O-hexadecyl-sn-glycero-3-phosphate + ADP + H(+) [RHEA:41672]
  1-O-alkyl-2-acyl-sn-glycerol + ATP = 1-O-alkyl-2-acyl-sn-glycero-3-phosphate + ADP + H(+) [RHEA:44072]
  1-O-hexadecyl-2-acetyl-sn-glycerol + ATP = 1-O-hexadecyl-2-acetyl-sn-glycero-3-phosphate + ADP + H(+) [RHEA:41676]
  1-O-hexadecyl-2-(5Z,8Z,11Z,14Z-eicosatetraenoyl)-sn-glycerol + ATP = 1-O-hexadecyl-2-(5Z,8Z,11Z,14Z-eicosatetraenoyl)-sn-glycero-3-phosphate + ADP + H(+) [RHEA:40403]
  1-hexadecanoyl-2-(9Z-octadecenoyl)-sn-glycerol + ATP = 1-hexadecanoyl-2-(9Z-octadecenoyl)-sn-glycero-3-phosphate + ADP + H(+) [RHEA:43416]
  1-O-hexadecyl-2-(9Z-octadecenoyl)-sn-glycerol + ATP = 1-O-hexadecyl-2-(9Z-octadecenoyl)-sn-glycero-3-phosphate + ADP + H(+) [RHEA:40407]
  1-eicosanoyl-2-(5Z,8Z,11Z,14Z)-eicosatetraenoyl-sn-glycerol + ATP = 1-eicosanoyl-2-(5Z,8Z,11Z,14Z)-eicosatetraenoyl-sn-glycero-3-phosphate + ADP + H(+) [RHEA:40331]
  1,2-di-(5Z,8Z,11Z,14Z)-eicosatetraenoyl-sn-glycerol + ATP = 1,2-di-(5Z,8Z,11Z,14Z)-eicosatetraenoyl-sn-glycero-3-phosphate + ADP + H(+) [RHEA:40351]
  1-hexadecanoyl-2-(5Z,8Z,11Z,14Z-eicosatetraenoyl)-sn-glycerol + ATP = 1-hexadecanoyl-2-(5Z,8Z,11Z,14Z-eicosatetraenoyl)-sn-glycero-3-phosphate + ADP + H(+) [RHEA:40335]
  1-octadecanoyl-2-(4Z,7Z,10Z,13Z,16Z,19Z-docosahexaenoyl)-sn-glycerol + ATP = 1-octadecanoyl-2-(4Z,7Z,10Z,13Z,16Z,19Z-docosahexaenoyl)-sn-glycero-3-phosphate + ADP + H(+) [RHEA:40359]
  1-octadecanoyl-2-(9Z-octadecenoyl)-sn-glycerol + ATP = 1-octadecanoyl-2-(9Z-octadecenoyl)-sn-glycero-3-phosphate + ADP + H(+) [RHEA:43424]
  1,2-ditetradecanoyl-sn-glycerol + ATP = 1,2-ditetradecanoyl-sn-glycero-3-phosphate + ADP + H(+) [RHEA:43444]
  1-(9Z-octadecenoyl)-2-hexadecanoyl-sn-glycerol + ATP = 1-(9Z)-octadecenoyl-2-hexadecanoyl-sn-glycero-3-phosphate + ADP + H(+) [RHEA:43420]
Member: diacylglycerol kinase (ATP) (EC 2.7.1.107); alkylglycerol kinase (EC 2.7.1.93). Genes: ENSCPGG00000016631.1 (A0A8C3KME2)
  1,2-di-(9Z-octadecenoyl)-sn-glycerol + ATP = 1,2-di-(9Z-octadecenoyl)-sn-glycero-3-phosphate + ADP + H(+) [RHEA:40327]
  a 1,2-diacyl-sn-glycerol + ATP = a 1,2-diacyl-sn-glycero-3-phosphate + ADP + H(+) [RHEA:10272]
  1-octadecanoyl-2-(5Z,8Z,11Z,14Z-eicosatetraenoyl)-sn-glycerol + ATP = 1-octadecanoyl-2-(5Z,8Z,11Z,14Z-eicosatetraenoyl)-sn-glycero-3-phosphate + ADP + H(+) [RHEA:40323]
  1,2-didecanoyl-sn-glycerol + ATP = 1,2-didecanoyl-sn-glycero-3-phosphate + ADP + H(+) [RHEA:43428]
  1-O-hexadecyl-2-acetyl-sn-glycerol + ATP = 1-O-hexadecyl-2-acetyl-sn-glycero-3-phosphate + ADP + H(+) [RHEA:41676]
  a 1-O-alkyl-sn-glycerol + ATP = a 1-O-alkyl-sn-glycero-3-phosphate + ADP + H(+) [RHEA:16937]
  1-O-alkyl-2-acyl-sn-glycerol + ATP = 1-O-alkyl-2-acyl-sn-glycero-3-phosphate + ADP + H(+) [RHEA:44072]
  1-O-hexadecyl-sn-glycerol + ATP = 1-O-hexadecyl-sn-glycero-3-phosphate + ADP + H(+) [RHEA:41672]
  1-O-hexadecyl-2-(9Z-octadecenoyl)-sn-glycerol + ATP = 1-O-hexadecyl-2-(9Z-octadecenoyl)-sn-glycero-3-phosphate + ADP + H(+) [RHEA:40407]
  1-O-hexadecyl-2-(5Z,8Z,11Z,14Z-eicosatetraenoyl)-sn-glycerol + ATP = 1-O-hexadecyl-2-(5Z,8Z,11Z,14Z-eicosatetraenoyl)-sn-glycero-3-phosphate + ADP + H(+) [RHEA:40403]
  1-hexadecanoyl-2-(9Z-octadecenoyl)-sn-glycerol + ATP = 1-hexadecanoyl-2-(9Z-octadecenoyl)-sn-glycero-3-phosphate + ADP + H(+) [RHEA:43416]
  1-eicosanoyl-2-(5Z,8Z,11Z,14Z)-eicosatetraenoyl-sn-glycerol + ATP = 1-eicosanoyl-2-(5Z,8Z,11Z,14Z)-eicosatetraenoyl-sn-glycero-3-phosphate + ADP + H(+) [RHEA:40331]
  1,2-di-(5Z,8Z,11Z,14Z)-eicosatetraenoyl-sn-glycerol + ATP = 1,2-di-(5Z,8Z,11Z,14Z)-eicosatetraenoyl-sn-glycero-3-phosphate + ADP + H(+) [RHEA:40351]
  1-hexadecanoyl-2-(5Z,8Z,11Z,14Z-eicosatetraenoyl)-sn-glycerol + ATP = 1-hexadecanoyl-2-(5Z,8Z,11Z,14Z-eicosatetraenoyl)-sn-glycero-3-phosphate + ADP + H(+) [RHEA:40335]
  1,2-ditetradecanoyl-sn-glycerol + ATP = 1,2-ditetradecanoyl-sn-glycero-3-phosphate + ADP + H(+) [RHEA:43444]
  1-octadecanoyl-2-(4Z,7Z,10Z,13Z,16Z,19Z-docosahexaenoyl)-sn-glycerol + ATP = 1-octadecanoyl-2-(4Z,7Z,10Z,13Z,16Z,19Z-docosahexaenoyl)-sn-glycero-3-phosphate + ADP + H(+) [RHEA:40359]
  1-(9Z-octadecenoyl)-2-hexadecanoyl-sn-glycerol + ATP = 1-(9Z)-octadecenoyl-2-hexadecanoyl-sn-glycero-3-phosphate + ADP + H(+) [RHEA:43420]
  1-octadecanoyl-2-(9Z-octadecenoyl)-sn-glycerol + ATP = 1-octadecanoyl-2-(9Z-octadecenoyl)-sn-glycero-3-phosphate + ADP + H(+) [RHEA:43424]
Member: diacylglycerol kinase (ATP) (EC 2.7.1.107); alkylglycerol kinase (EC 2.7.1.93). Genes: ENSCPGG00000016631.1 (A0A8C3KIU8)
  1,2-di-(9Z-octadecenoyl)-sn-glycerol + ATP = 1,2-di-(9Z-octadecenoyl)-sn-glycero-3-phosphate + ADP + H(+) [RHEA:40327]
  a 1,2-diacyl-sn-glycerol + ATP = a 1,2-diacyl-sn-glycero-3-phosphate + ADP + H(+) [RHEA:10272]
  1-octadecanoyl-2-(5Z,8Z,11Z,14Z-eicosatetraenoyl)-sn-glycerol + ATP = 1-octadecanoyl-2-(5Z,8Z,11Z,14Z-eicosatetraenoyl)-sn-glycero-3-phosphate + ADP + H(+) [RHEA:40323]
  1,2-didecanoyl-sn-glycerol + ATP = 1,2-didecanoyl-sn-glycero-3-phosphate + ADP + H(+) [RHEA:43428]
  1-O-alkyl-2-acyl-sn-glycerol + ATP = 1-O-alkyl-2-acyl-sn-glycero-3-phosphate + ADP + H(+) [RHEA:44072]
  1-O-hexadecyl-2-acetyl-sn-glycerol + ATP = 1-O-hexadecyl-2-acetyl-sn-glycero-3-phosphate + ADP + H(+) [RHEA:41676]
  a 1-O-alkyl-sn-glycerol + ATP = a 1-O-alkyl-sn-glycero-3-phosphate + ADP + H(+) [RHEA:16937]
  1-O-hexadecyl-sn-glycerol + ATP = 1-O-hexadecyl-sn-glycero-3-phosphate + ADP + H(+) [RHEA:41672]
  1-O-hexadecyl-2-(5Z,8Z,11Z,14Z-eicosatetraenoyl)-sn-glycerol + ATP = 1-O-hexadecyl-2-(5Z,8Z,11Z,14Z-eicosatetraenoyl)-sn-glycero-3-phosphate + ADP + H(+) [RHEA:40403]
  1-hexadecanoyl-2-(9Z-octadecenoyl)-sn-glycerol + ATP = 1-hexadecanoyl-2-(9Z-octadecenoyl)-sn-glycero-3-phosphate + ADP + H(+) [RHEA:43416]
  1-O-hexadecyl-2-(9Z-octadecenoyl)-sn-glycerol + ATP = 1-O-hexadecyl-2-(9Z-octadecenoyl)-sn-glycero-3-phosphate + ADP + H(+) [RHEA:40407]
  1-hexadecanoyl-2-(5Z,8Z,11Z,14Z-eicosatetraenoyl)-sn-glycerol + ATP = 1-hexadecanoyl-2-(5Z,8Z,11Z,14Z-eicosatetraenoyl)-sn-glycero-3-phosphate + ADP + H(+) [RHEA:40335]
  1-eicosanoyl-2-(5Z,8Z,11Z,14Z)-eicosatetraenoyl-sn-glycerol + ATP = 1-eicosanoyl-2-(5Z,8Z,11Z,14Z)-eicosatetraenoyl-sn-glycero-3-phosphate + ADP + H(+) [RHEA:40331]
  1,2-di-(5Z,8Z,11Z,14Z)-eicosatetraenoyl-sn-glycerol + ATP = 1,2-di-(5Z,8Z,11Z,14Z)-eicosatetraenoyl-sn-glycero-3-phosphate + ADP + H(+) [RHEA:40351]
  1-octadecanoyl-2-(9Z-octadecenoyl)-sn-glycerol + ATP = 1-octadecanoyl-2-(9Z-octadecenoyl)-sn-glycero-3-phosphate + ADP + H(+) [RHEA:43424]
  1-octadecanoyl-2-(4Z,7Z,10Z,13Z,16Z,19Z-docosahexaenoyl)-sn-glycerol + ATP = 1-octadecanoyl-2-(4Z,7Z,10Z,13Z,16Z,19Z-docosahexaenoyl)-sn-glycero-3-phosphate + ADP + H(+) [RHEA:40359]
  1-(9Z-octadecenoyl)-2-hexadecanoyl-sn-glycerol + ATP = 1-(9Z)-octadecenoyl-2-hexadecanoyl-sn-glycero-3-phosphate + ADP + H(+) [RHEA:43420]
  1,2-ditetradecanoyl-sn-glycerol + ATP = 1,2-ditetradecanoyl-sn-glycero-3-phosphate + ADP + H(+) [RHEA:43444]
Member: diacylglycerol kinase (ATP) (EC 2.7.1.107). Genes: ENSCPGG00000000561.1 (A0A8C3J1L3)
  1,2-di-(9Z-octadecenoyl)-sn-glycerol + ATP = 1,2-di-(9Z-octadecenoyl)-sn-glycero-3-phosphate + ADP + H(+) [RHEA:40327]
  a 1,2-diacyl-sn-glycerol + ATP = a 1,2-diacyl-sn-glycero-3-phosphate + ADP + H(+) [RHEA:10272]
  1-octadecanoyl-2-(9Z,12Z)-octadecadienoyl-sn-glycerol + ATP = 1-octadecanoyl-2-(9Z,12Z-octadecadienoyl)-sn-glycero-3-phosphate + ADP + H(+) [RHEA:40339]
  1,2-di-(5Z,8Z,11Z,14Z)-eicosatetraenoyl-sn-glycerol + ATP = 1,2-di-(5Z,8Z,11Z,14Z)-eicosatetraenoyl-sn-glycero-3-phosphate + ADP + H(+) [RHEA:40351]
  1-hexadecanoyl-2-(5Z,8Z,11Z,14Z-eicosatetraenoyl)-sn-glycerol + ATP = 1-hexadecanoyl-2-(5Z,8Z,11Z,14Z-eicosatetraenoyl)-sn-glycero-3-phosphate + ADP + H(+) [RHEA:40335]
  1-eicosanoyl-2-(5Z,8Z,11Z,14Z)-eicosatetraenoyl-sn-glycerol + ATP = 1-eicosanoyl-2-(5Z,8Z,11Z,14Z)-eicosatetraenoyl-sn-glycero-3-phosphate + ADP + H(+) [RHEA:40331]
  1,2-di-(9Z,12Z-octadecadienoyl)-sn-glycerol + ATP = 1,2-di-(9Z,12Z-octadecadienoyl)-sn-glycero-3-phosphate + ADP + H(+) [RHEA:40355]
